Gut microbiome atlas model msp_0875: Reactions with no subsystem (part 1 of 2)
Organism: unclassified Bacteroides (metagenomic species pangenome msp_0875)
344 reactions.

1. Raffinose:raffinose alpha-D-galactosyltransferase (rxn00031), EC 2.4.1.166
   2 Melitose ⇌ Sucrose + 1F-alpha-D-Galactosylraffinose  (cytosol)

2. 4-(4-Deoxy-beta-D-gluc-4-enuronosyl)-D-galacturonate lyase (rxn00047), EC 4.2.2.6
   4-(4-Deoxy-beta-D-gluc-4-enuronosyl)-D-galacturonate → 2 5-Dehydro-4-deoxy-D-glucuronate  (cytosol)

3. Triphosphate phosphohydrolase (rxn00106), EC 3.6.1.25, 3.6.1.1
   Phosphate + PPi → H2O + Triphosphate  (cytosol)

4. ATP:polyphosphate phosphotransferase (rxn00104), EC 2.7.4.1
   ADP + H+ + Triphosphate → ATP + PPi  (cytosol)

5. adenylate kinase (Inorganic triphosphate) (rxn10052), EC 2.7.4.3
   AMP + H+ + Triphosphate ⇌ ADP + PPi  (cytosol)

6. Adenosine 3',5'-bisphosphate 3'(2')-phosphohydrolase (rxn00137), EC 3.1.3.7
   H2O + Adenosine 3-5-bisphosphate → Phosphate + AMP + H+  (cytosol)

7. Acetyl-CoA:glycine C-acetyltransferase (rxn00273), EC 2.3.1.29
   CoA + 2-Amino-acetoacetate → Acetyl-CoA + Glycine  (cytosol)

8. Acetyl-CoA:maltose O-acetyltransferase (rxn01133), EC 2.3.1.79
   Acetyl-CoA + Maltose → CoA + Acetyl-maltose  (cytosol)

9. Acetyl-CoA:kanamycin-B N6'-acetyltransferase (rxn01379), EC 2.3.1.82
   Acetyl-CoA + Bekanamycin → CoA + H+ + N6'-Acetylkanamycin-B  (cytosol)

10. Acetyl-CoA:chloramphenicol O3-acetyltransferase (rxn02199), EC 2.3.1.28
   Acetyl-CoA + Chloramphenicol → CoA + Chloramphenicol 3-acetate  (cytosol)

11. Acyl-CoA:beta-D-galactoside 6-acetyltransferase (rxn06190), EC 2.3.1.18
   Acetyl-CoA + beta-D-Galactoside → CoA + 6-Acetyl-beta-D-galactoside  (cytosol)

12. D-glucose O-acetyltransferase (rxn08607), EC 2.3.1.79
   Acetyl-CoA + D-Glucose → CoA + 6-Acetyl-D-glucose  (cytosol)

13. Spermidine acetyltransferase (N8) (rxn09265), EC 2.3.1.57
   Acetyl-CoA + Spermidine → CoA + H+ + N8-Acetylspermidine  (cytosol)

14. Spermidine acetyltransferase (spermine) (rxn09949), EC 2.3.1.57
   2 Acetyl-CoA + Spermine → 2 CoA + 2 H+ + N1,N12-Diacetylspermine  (cytosol)

15. acetyl-CoA:phosphinothricin N-acetyltransferase (rxn14279), EC 2.3.1.183
   Acetyl-CoA + Phosphinothricin ⇌ CoA + N-Acetylphinothricin  (cytosol)

16. Biomass_Bacteria
   54.613 H2O + 59.98 ATP + 0.001787 NAD + 4.5e-05 NADH + 0.000335 NADPH + 0.000112 NADP + 0.000168 CoA + 0.01128 NH3 + 0.000223 FAD + 0.000223 Pyridoxal phosphate + 0.000223 S-Adenosyl-L-methionine + 0.000279 Acetyl-CoA + 0.2557 L-Glutamate + 0.000223 Heme + 0.003008 Mn2+ + 0.5953 Glycine + 0.003008 Zn2+ + 0.4991 L-Alanine + 0.2091 GTP + 0.3334 L-Lysine + 0.2342 L-Aspartate + 0.000223 GSH + 0.00376 Sulfate + 0.2874 L-Arginine + 0.1298 CTP + 0.2557 L-Glutamine + 0.2097 L-Serine + 0.000223 TPP + 0.003008 Cu2+ + 0.1493 L-Methionine + 0.1401 UTP + 0.004512 Ca2+ + 0.05523 L-Tryptophan + 0.18 L-Phenylalanine + 0.134 L-Tyrosine + 3.1e-05 Malonyl-CoA + 9.8e-05 Succinyl-CoA + 0.08899 L-Cysteine + 0.000223 Tetrahydrofolate + 0.004512 Cl- + 0.4378 L-Leucine + 0.02481 dATP + 0.03327 Putrescine + 0.0921 L-Histidine + 0.000223 5-10-Methylenetetrahydrofolate + 0.2148 L-Proline + 0.2342 L-Asparagine + 0.003008 Co2+ + 0.4119 L-Valine + 0.2465 L-Threonine + 0.000223 10-Formyltetrahydrofolate + 0.000223 Chorismate + 0.000223 Riboflavin + 0.02561 dGTP + 0.007519 Mg + 0.006744 Spermidine + 0.2823 L-Isoleucine + 0.000223 5-Methyltetrahydrofolate + 0.02561 dCTP + 0.02481 TTP + 0.000223 Siroheme + 5.5e-05 Bactoprenyl diphosphate + 0.006767 Fe2+ + 0.006767 fe3 + 0.001345 two linked disacharide tripeptide murein units (uncrosslinked, middle of chain) + 0.000605 two disacharide linked murein units, tripeptide crosslinked tetrapeptide (A2pm->D-ala) (middle of chain) + 0.005381 two linked disacharide tetrapeptide murein units (uncrosslinked, middle of chain) + 0.005448 two disacharide linked murein units, tetrapeptide corsslinked tetrapeptide (A2pm->D-ala) (middle of chain) + 0.000673 three disacharide linked murein units (tetrapeptide crosslinked tetrapeptide (A2pm->D-ala) & tetrapeptide corsslinked tetrapeptide (A2pm->D-ala)) (middle of chain) → 59.81 ADP + 58.8062 Phosphate + 0.7498 PPi + 59.81 H+ + Biomass  (cytosol)

17. Glycodeoxycholate amidohydrolase (rxn03094), EC 3.5.1.24
   H2O + Glycodeoxycholate ⇌ Glycine + Deoxycholate  (cytosol)

18. aminopeptidase (pro-gly) (rxn08133), EC 3.4.11.2
   H2O + L-Prolinylglycine ⇌ Glycine + L-Proline  (cytosol)

19. glycine-cleavage complex (lipoamide), mitochondrial (rxn09499), EC 1.4.4.2
   Glycine + H+ + Lipoamide ⇌ CO2 + S-aminomethyldihydrolipoamide  (cytosol)

20. glycine-cleavage system (lipoamide) irreversible, mitochondrial (rxn09498), EC 2.1.2.10
   Tetrahydrofolate + S-aminomethyldihydrolipoamide ⇌ NH3 + 5-10-Methylenetetrahydrofolate + Dihydrolipoamide  (cytosol)

21. 5-Methyltetrahyfrofolate:(acceptor) oxidoreductase (rxn00909), EC 1.5.1.20, 1.7.99.5
   5-10-Methylenetetrahydrofolate + FADH2 ⇌ FAD + 5-Methyltetrahydrofolate  (cytosol)

22. TMDSf (rxn11007), EC 2.1.1.45
   5-10-Methylenetetrahydrofolate + dUMP + FMNH2 ⇌ FMN + Tetrahydrofolate + dTMP  (cytosol)

23. PDH2 (rxn10951), EC 1.2.7.1
   CoA + Pyruvate + FMN + H+ → CO2 + Acetyl-CoA + FMNH2  (cytosol)

24. Dihydrolipoamide:NAD+ oxidoreductase (rxn01241), EC 1.8.1.4
   NAD + Dihydrolipoamide ⇌ NADH + H+ + Lipoamide  (cytosol)

25. thiazole phosphate synthesis (xylulose 5-phosphate), yeast-specific (rxn09631)
   Glycine + H+ + L-Cysteine + D-Xylulose5-phosphate + O-Acetyl-L-homoserine → 3 H2O + CO2 + NH3 + Pyruvate + Acetate + GABA + 4-Methyl-5--2-phosphoethyl-thiazole  (cytosol)

26. Cystathionine L-homocysteine-lyase (deaminating) (rxn00950), EC 4.4.1.8
   H2O + Cystathionine ⇌ NH3 + Pyruvate + Homocysteine  (cytosol)

27. 2-Acetolactate pyruvate-lyase (carboxylating) (rxn02185), EC 2.2.1.6
   TPP + ALCTT ⇌ Pyruvate + 2-Hydroxyethyl-ThPP  (cytosol)

28. rxn05938, EC 1.2.7.1
   CoA + Pyruvate + Oxidizedferredoxin → CO2 + Acetyl-CoA + H+ + Reducedferredoxin  (cytosol)

29. L-Glutamate:ferredoxin oxidoreductase (transaminating) (rxn05760), EC 1.4.7.1
   2 L-Glutamate + Oxidizedferredoxin ⇌ 2-Oxoglutarate + L-Glutamine + 2 H+ + Reducedferredoxin  (cytosol)

30. 4-Hydroxy-L-glutamate:2-oxoglutarate aminotransferase (rxn02339), EC 2.6.1.23, 2.6.1.1
   2-Oxoglutarate + 4-Hydroxy-L-glutamate ⇌ L-Glutamate + 4-Hydroxy-2-oxoglutarate  (cytosol)

31. 10-Formyltetrahydrofolate:L-glutamate ligase (ADP-forming) (rxn01210), EC 6.3.2.12, 6.3.2.17
   ATP + L-Glutamate + 10-Formyltetrahydrofolate → ADP + Phosphate + H+ + 10-Formyl-THF-L-glutamate  (cytosol)

32. 10-Formyltetrahydrofolyl L-glutamate:L-glutamate gamma-ligase (rxn06882), EC 6.3.2.17
   ATP + L-Glutamate + 10-Formyl-THF-L-glutamate → ADP + Phosphate + H+ + 10-Formyl-THF-polyglutamate  (cytosol)

33. 2-oxoglutarate synthase (rev) (rxn05939), EC 1.2.7.3
   CO2 + H+ + Succinyl-CoA + Reducedferredoxin ⇌ CoA + 2-Oxoglutarate + Oxidizedferredoxin  (cytosol)

34. rxn11732, EC 1.1.1.95
   NADH + 2-Oxoglutarate + H+ → NAD + 2-Hydroxyglutarate  (cytosol)

35. 2-oxobutanoate:ferredoxin 2-oxidoreductase (CoA-propionylating) (rxn05940), EC 1.2.7.1, 1.2.7.2
   CoA + 2-Oxobutyrate + Oxidizedferredoxin ⇌ CO2 + H+ + Propionyl-CoA + Reducedferredoxin  (cytosol)

36. 3-(indol-3-yl)pyruvate:ferredoxin oxidoreductase (rxn07193), EC 1.2.7.8
   CO2 + H+ + S-2-(Indol-3-yl)acetyl-CoA + Reducedferredoxin → CoA + Indolepyruvate + Oxidizedferredoxin  (cytosol)

37. rxn90004, EC 2.7.1.40
   Pyruvate + dCTP ⇌ Phosphoenolpyruvate + dCDP  (cytosol)

38. CTP:pyruvate O2-phosphotransferase (rxn00411), EC 2.7.1.40
   Phosphoenolpyruvate + CDP → Pyruvate + CTP  (cytosol)

39. rxn90005, EC 2.7.1.40
   Pyruvate + TTP ⇌ Phosphoenolpyruvate + dTDP  (cytosol)

40. UTP:pyruvate O2-phosphotransferase (rxn00460), EC 2.7.1.40
   UDP + Phosphoenolpyruvate → Pyruvate + UTP  (cytosol)

41. UTP:D-fructose-6-phosphate 1-phosphotransferase (rxn00556), EC 2.7.1.11
   UTP + D-fructose-6-phosphate → UDP + D-fructose-1,6-bisphosphate  (cytosol)

42. UTP:Sedoheptulose 7-phosphate 1-phosphotransferase (rxn01347), EC 2.7.1.11
   UTP + Sedoheptulose7-phosphate → UDP + Sedoheptulose 1,7-bisphosphate  (cytosol)

43. ITP:pyruvate O2-phosphotransferase (rxn00517), EC 2.7.1.40
   Phosphoenolpyruvate + IDP → Pyruvate + ITP  (cytosol)

44. ITP:D-fructose-6-phosphate 1-phosphotransferase (rxn00557), EC 2.7.1.11
   ITP + D-fructose-6-phosphate → IDP + D-fructose-1,6-bisphosphate  (cytosol)

45. adentylate kinase (ITP) (rxn08067), EC 2.7.4.3
   AMP + ITP ⇌ ADP + IDP  (cytosol)

46. ITP:Sedoheptulose 7-phosphate 1-phosphotransferase (rxn01348), EC 2.7.1.11
   ITP + Sedoheptulose7-phosphate → IDP + Sedoheptulose 1,7-bisphosphate  (cytosol)

47. CTP:D-fructose-6-phosphate 1-phosphotransferase (rxn00554), EC 2.7.1.11
   CTP + D-fructose-6-phosphate → CDP + D-fructose-1,6-bisphosphate  (cytosol)

48. CTP:Sedoheptulose 7-phosphate 1-phosphotransferase (rxn01346), EC 2.7.1.11
   CTP + Sedoheptulose7-phosphate → CDP + Sedoheptulose 1,7-bisphosphate  (cytosol)

49. CDP-diacylglycerol synthetase (n-C12:0) (rxn08306), EC 2.7.7.41
   CTP + 1,2-didodecanoyl-sn-glycerol 3-phosphate ⇌ PPi + CDP-1,2-didodecanoylglycerol  (cytosol)

50. Phosphatidylserine syntase (n-C12:0) (rxn09205), EC 2.7.8.8
   L-Serine + CDP-1,2-didodecanoylglycerol → CMP + H+ + phosphatidylserine didodecanoyl  (cytosol)

51. Phosphatidylserine decarboxylase (n-C12:0) (rxn09197), EC 4.1.1.65
   2 H+ + phosphatidylserine didodecanoyl ⇌ CO2 + phosphatidylethanolamine didodecanoyl  (cytosol)

52. CDP-diacylglycerol synthetase (n-C14:0) (rxn08307), EC 2.7.7.41
   CTP + 1,2-ditetradecanoyl-sn-glycerol 3-phosphate ⇌ PPi + CDP-1,2-ditetradecanoylglycerol  (cytosol)

53. Phosphatidylserine syntase (n-C14:0) (rxn09206), EC 2.7.8.8
   L-Serine + CDP-1,2-ditetradecanoylglycerol → CMP + H+ + phosphatidylserine ditetradecanoyl  (cytosol)

54. Phosphatidylserine decarboxylase (n-C14:0) (rxn09198), EC 4.1.1.65
   2 H+ + phosphatidylserine ditetradecanoyl ⇌ CO2 + phosphatidylethanolamine ditetradecanoyl  (cytosol)

55. CDP-diacylglycerol synthetase (n-C14:1) (rxn08308), EC 2.7.7.41
   CTP + 1,2-ditetradec-7-enoyl-sn-glycerol 3-phosphate ⇌ PPi + CDP-1,2-ditetradec-7-enoylglycerol  (cytosol)

56. Phosphatidylserine syntase (n-C14:1) (rxn09207), EC 2.7.8.8
   L-Serine + CDP-1,2-ditetradec-7-enoylglycerol → CMP + H+ + phosphatidylserine ditetradec-7-enoyl  (cytosol)

57. Phosphatidylserine decarboxylase (n-C14:1) (rxn09199), EC 4.1.1.65
   2 H+ + phosphatidylserine ditetradec-7-enoyl ⇌ CO2 + phosphatidylethanolamine ditetradec-7-enoyl  (cytosol)

58. CDP-diacylglycerol synthetase (n-C16:0) (rxn08309), EC 2.7.7.41
   CTP + 1,2-dihexadecanoyl-sn-glycerol 3-phosphate ⇌ PPi + CDP-1,2-dihexadecanoylglycerol  (cytosol)

59. Phosphatidylserine syntase (n-C16:0) (rxn09208), EC 2.7.8.8
   L-Serine + CDP-1,2-dihexadecanoylglycerol → CMP + H+ + phosphatidylserine dihexadecanoyl  (cytosol)

60. Phosphatidylserine decarboxylase (n-C16:0) (rxn09200), EC 4.1.1.65
   2 H+ + phosphatidylserine dihexadecanoyl ⇌ CO2 + phosphatidylethanolamine dihexadecanoyl  (cytosol)

61. CDP-diacylglycerol synthetase (n-C16:1) (rxn08310), EC 2.7.7.41
   CTP + 1,2-dihexadec-9-enoyl-sn-glycerol 3-phosphate ⇌ PPi + CDP-1,2-dihexadec-9-enoylglycerol  (cytosol)

62. Phosphatidylserine syntase (n-C16:1) (rxn09209), EC 2.7.8.8
   L-Serine + CDP-1,2-dihexadec-9-enoylglycerol → CMP + H+ + phosphatidylserine dihexadec-9-enoyl  (cytosol)

63. Phosphatidylserine decarboxylase (n-C16:1) (rxn09201), EC 4.1.1.65
   2 H+ + phosphatidylserine dihexadec-9-enoyl ⇌ CO2 + phosphatidylethanolamine dihexadec-9enoyl  (cytosol)

64. cyclopropane fatty acid synthase (Phosphatidylethanolamine, n-C16:0) (rxn08206), EC 2.1.1.79
   2 S-Adenosyl-L-methionine + phosphatidylethanolamine dihexadec-9enoyl → 2 S-Adenosyl-homocysteine + 3 H+ + cyclopropane phosphatidylethanolamine dihexadec-9,10-cyclo-anoyl  (cytosol)

65. S-adenosyl-L-methionine:cobalt-factor-II C20-methyltransferase (rxn04046), EC 2.1.1.151
   S-Adenosyl-L-methionine + Cobalt-precorrin 2 ⇌ S-Adenosyl-homocysteine + H+ + Cobalt-precorrin 3  (cytosol)

66. uroporphyrinogen methyltransferase (rxn09557), EC 2.1.1.107
   2 S-Adenosyl-L-methionine + UroporphyrinogenIII ⇌ 2 S-Adenosyl-homocysteine + 4 H+ + Sirohydrochlorin  (cytosol)

67. sirohydrochlorin ferrochelatase (rxn12221)
   Fe2+ + Sirohydrochlorin ⇌ 2 H+ + Siroheme  (cytosol)

68. CDP-diacylglycerol synthetase (n-C18:0) (rxn08311), EC 2.7.7.41
   CTP + 1,2-dioctadecanoyl-sn-glycerol 3-phosphate ⇌ PPi + CDP-1,2-dioctadecanoylglycerol  (cytosol)

69. Phosphatidylserine syntase (n-C18:0) (rxn09210), EC 2.7.8.8
   L-Serine + CDP-1,2-dioctadecanoylglycerol → CMP + H+ + phosphatidylserine dioctadecanoyl  (cytosol)

70. Phosphatidylserine decarboxylase (n-C18:0) (rxn09202), EC 4.1.1.65
   2 H+ + phosphatidylserine dioctadecanoyl ⇌ CO2 + phosphatidylethanolamine dioctadecanoyl  (cytosol)

71. CDP-diacylglycerol synthetase (n-C18:1) (rxn08312), EC 2.7.7.41
   CTP + 1,2-dioctadec-11-enoyl-sn-glycerol 3-phosphate ⇌ PPi + CDP-1,2-dioctadec-11-enoylglycerol  (cytosol)

72. Phosphatidylserine syntase (n-C18:1) (rxn09211), EC 2.7.8.8
   L-Serine + CDP-1,2-dioctadec-11-enoylglycerol → CMP + H+ + phosphatidylserine dioctadec-11-enoyl  (cytosol)

73. Phosphatidylserine decarboxylase (n-C18:1) (rxn09203), EC 4.1.1.65
   2 H+ + phosphatidylserine dioctadec-11-enoyl ⇌ CO2 + phosphatidylethanolamine dioctadec-11-enoyl  (cytosol)

74. cyclopropane fatty acid synthase (Phosphatidylethanolamine, n-C18:0) (rxn08208), EC 2.1.1.79
   2 S-Adenosyl-L-methionine + phosphatidylethanolamine dioctadec-11-enoyl → 2 S-Adenosyl-homocysteine + 3 H+ + cyclopropane phosphatidylethanolamine dioctadec-11,12-cyclo-anoyl  (cytosol)

75. ribonucleoside-triphosphate reductase (CTP) (flavodoxin) (rxn09237)
   CTP + flavodoxin (reduced) ⇌ H2O + dCTP + flavodoxin (oxidized)  (cytosol)

76. flavodoxin reductase (NADPH) (rxn08519), EC 1.18.1.2
   NADPH + H+ + flavodoxin (oxidized) ⇌ NADP + flavodoxin (reduced)  (cytosol)

77. ribonucleoside-triphosphate reductase (ATP) (flavodoxin) (rxn09235)
   ATP + flavodoxin (reduced) ⇌ H2O + dATP + flavodoxin (oxidized)  (cytosol)

78. rxn90003, EC 2.7.2.3
   H+ + dATP + 3-Phosphoglycerate ⇌ dADP + 1,3-Bisphospho-D-glycerate  (cytosol)

79. rxn90002, EC 2.7.2.3
   H+ + 3-Phosphoglycerate + dGTP ⇌ 1,3-Bisphospho-D-glycerate + dGDP  (cytosol)

80. mevalonate kinase (ctp) (rxn09616), EC 2.7.1.36
   CTP + Mevalonic acid → CDP + 5-phosphomevalonate  (cytosol)

81. phosphopantothenate-cysteine ligase (rxn10003), EC 6.3.2.5
   CTP + L-Cysteine + 4-phosphopantothenate → Phosphate + H+ + CDP + (R)-4'-Phosphopantothenoyl-L-cysteine  (cytosol)

82. isoheptadecanoyl-phosphatidate cytidylyltransferase (rxn10220), EC 2.7.7.41
   CTP + 1,2-diisoheptadecanoyl-sn-glycerol 3-phosphate ⇌ PPi + CDP-1,2-diisoheptadecanoylglycerol  (cytosol)

83. isoheptadecanoyl-CDPdiacylglycerol-serine O-phosphatidyltransferase (rxn10226), EC 2.7.8.8
   L-Serine + CDP-1,2-diisoheptadecanoylglycerol → CMP + H+ + Diisoheptadecanoylphosphatidylserine  (cytosol)

84. anteisoheptadecanoyl-phosphatidate cytidylyltransferase (rxn10221), EC 2.7.7.41
   CTP + 1,2-dianteisoheptadecanoyl-sn-glycerol 3-phosphate ⇌ PPi + CDP-1,2-dianteisoheptadecanoylglycerol  (cytosol)

85. anteisoheptadecanoyl-CDPdiacylglycerol-serine O-phosphatidyltransferase (rxn10227), EC 2.7.8.8
   L-Serine + CDP-1,2-dianteisoheptadecanoylglycerol → CMP + H+ + Dianteisoheptadecanoylphosphatidylserine  (cytosol)

86. isotetradecanoyl-phosphatidate cytidylyltransferase (rxn10222), EC 2.7.7.41
   CTP + 1,2-diisotetradecanoyl-sn-glycerol 3-phosphate ⇌ PPi + CDP-1,2-diisotetradecanoylglycerol  (cytosol)

87. isotetradecanoyl-CDPdiacylglycerol-serine O-phosphatidyltransferase (rxn10228), EC 2.7.8.8
   L-Serine + CDP-1,2-diisotetradecanoylglycerol → CMP + H+ + Diisotetradecanoylphosphatidylserine  (cytosol)

88. isopentadecanoyl-phosphatidate cytidylyltransferase (rxn10223), EC 2.7.7.41
   CTP + 1,2-diisopentadecanoyl-sn-glycerol 3-phosphate ⇌ PPi + CDP-1,2-diisopentadecanoylglycerol  (cytosol)

89. isopentadecanoyl-CDPdiacylglycerol-serine O-phosphatidyltransferase (rxn10229), EC 2.7.8.8
   L-Serine + CDP-1,2-diisopentadecanoylglycerol → CMP + H+ + Diisopentadecanoylphosphatidylserine  (cytosol)

90. anteisopentadecanoyl-phosphatidate cytidylyltransferase (rxn10224), EC 2.7.7.41
   CTP + 1,2-dianteisopentadecanoyl-sn-glycerol 3-phosphate ⇌ PPi + CDP-1,2-dianteisopentadecanoylglycerol  (cytosol)

91. anteisopentadecanoyl-CDPdiacylglycerol-serine O-phosphatidyltransferase (rxn10230), EC 2.7.8.8
   L-Serine + CDP-1,2-dianteisopentadecanoylglycerol → CMP + H+ + Dianteisopentadecanoylphosphatidylserine  (cytosol)

92. isohexadecanoyl-phosphatidate cytidylyltransferase (rxn10225), EC 2.7.7.41
   CTP + 1,2-diisohexadecanoyl-sn-glycerol 3-phosphate ⇌ PPi + CDP-1,2-diisohexadecanoylglycerol  (cytosol)

93. isohexadecanoyl-CDPdiacylglycerol-serine O-phosphatidyltransferase (rxn10231), EC 2.7.8.8
   L-Serine + CDP-1,2-diisohexadecanoylglycerol → CMP + H+ + Diisohexadecanoylphosphatidylserine  (cytosol)

94. (S)-2-Aceto-2-hydroxybutanoate pyruvate-lyase (carboxylating) (rxn03194), EC 2.2.1.6
   2-Oxobutyrate + 2-Hydroxyethyl-ThPP → TPP + 2-Aceto-2-hydroxybutanoate  (cytosol)

95. D-xylulose-5-phosphate:thiamin diphosphate (rxn04676), EC 2.2.1.1, 2.2.1.3
   TPP + D-Xylulose5-phosphate ⇌ Glyceraldehyde3-phosphate + 2-(1,2-Dihydroxyethyl)-TPP  (cytosol)

96. D-Sedoheptulose-7-phosphate:thiamin diphosphate (rxn04678), EC 2.2.1.1
   TPP + Sedoheptulose7-phosphate ⇌ ribose-5-phosphate + 2-(1,2-Dihydroxyethyl)-TPP  (cytosol)

97. thiamin diphosphatase, extracellular (rxn09632), EC 3.1.3.2
   2 H2O + TPP → 2 Phosphate + 2 H+ + Thiamin  (cytosol)

98. Taurodeoxycholate amidohydrolase (rxn03095), EC 3.5.1.24
   H2O + Taurodeoxycholate ⇌ Taurine + Deoxycholate  (cytosol)

99. D-Glucose-6-phosphate ketol-isomerase (rxn00558), EC 5.3.1.9
   D-glucose-6-phosphate ⇌ D-fructose-6-phosphate  (cytosol)

100. Pyrophosphate:D-fructose-6-phosphate 1-phosphotransferase (rxn00551), EC 2.7.1.90
   PPi + D-fructose-6-phosphate → Phosphate + H+ + D-fructose-1,6-bisphosphate  (cytosol)

101. D-Mannose-6-phosphate ketol-isomerase (rxn00559), EC 5.3.1.8
   D-mannose-6-phosphate ⇌ D-fructose-6-phosphate  (cytosol)

102. trans-1,2-dihydrobenzene-1,2-diol:NADP+ oxidoreductase (rxn00585), EC 1.3.1.20
   NADP + trans-1,2-Dihydrobenzene-1,2-diol → NADPH + H+ + Catechol  (cytosol)

103. Glycerophosphodiester glycerophosphohydrolase (rxn00622), EC 3.1.4.46
   H2O + Glycerophosphodiester → Alcohol + Glycerol-3-phosphate  (cytosol)

104. thiol-containing-reductant:hydroperoxide oxidoreductase (rxn12013), EC 1.11.1.15
   H2O + Alcohol + R-S-S-R → 2 RSH + ROOH  (cytosol)

105. thiol-containing-reductant:hydroperoxide oxidoreductase (rxn07199), EC 1.11.1.15
   2 RSH + ROOH ⇌ H2O + ROH + R-S-S-R  (cytosol)

106. Dethiobiotin:sulfur sulfurtransferase (rxn00796), EC 2.8.1.6
   2 S + Dethiobiotin → BIOT + H2S  (cytosol)

107. Biotin:apo-[acetyl-CoA:carbondioxide ligase (ADP-forming)] ligase (rxn06726), EC 6.3.4.15
   ATP + H+ + BIOT + Apo-[acetyl-CoA carboxylase] → PPi + AMP + Holo-[acetyl-CoA carboxylase]  (cytosol)

108. protein N6-(octanoyl)lysine:sulfur sulfurtransferase (rxn07581), EC 2.8.1.8
   2 S-Adenosyl-L-methionine + 2 H2S + Protein N6-(octanoyl)lysine → 2 L-Methionine + 2 5'-Deoxyadenosine + Protein N6-(lipoyl)lysine  (cytosol)

109. Formate acetyltransferase-glycine (rxn06768), EC 1.97.1.4
   S-Adenosyl-L-methionine + Dihydroflavodoxin + [Formate C-acetyltransferase]-glycine ⇌ L-Methionine + 5'-Deoxyadenosine + Flavodoxin semiquinone + [Formate C-acetyltransferase]-glycin-2-yl radical  (cytosol)

110. L-methionine:thioredoxin-disulfide S-oxidoreductase (rxn07437), EC 1.8.4.11, 1.8.4.13
   H2O + L-Methionine + trdox ⇌ trdrd + L-Methionine (S)-S-oxide  (cytosol)

111. cysteine synthase (Thiosulfate) (rxn05733), EC 4.2.99.8, 2.5.1.47, 2.5.1.49
   H2S2O3 + O-Acetyl-L-serine + trdrd → Acetate + Sulfite + L-Cysteine + trdox  (cytosol)

112. peptide-L-methionine:thioredoxin-disulfide S-oxidoreductase (rxn06595), EC 1.8.4.11
   H2O + trdox + Peptide-L-methionine ⇌ trdrd + Peptide-L-methionine (S)-S-oxide  (cytosol)

113. 2'-Deoxyribonucleoside diphosphate:oxidized-thioredoxin (rxn06641), EC 1.17.4.1
   trdrd + Ribonucleoside diphosphate → H2O + 2'-Deoxyribonucleoside diphosphate + trdox  (cytosol)

114. peptide-methionine:thioredoxin-disulfide S-oxidoreductase (rxn07438), EC 1.8.4.12
   H2O + trdox + Peptide-L-methionine ⇌ trdrd + Peptide-L-methionine (R)-S-oxide  (cytosol)

115. 2'-Deoxyribonucleoside triphosphate:oxydized-thioredoxin (rxn06648), EC 1.17.4.2
   Ribonucleoside triphosphate + trdrd → H2O + 2'-Deoxyribonucleoside triphosphate + trdox  (cytosol)

116. L-methionine:thioredoxin-disulfide S-oxidoreductase [L-methionine (rxn07439), EC 1.8.4.14
   H2O + L-Methionine + trdox ⇌ trdrd + L-Methionine (R)-S-oxide  (cytosol)

117. sn-Glycero-3-phospho-1-inositol glycerophosphohydrolase (rxn00889), EC 3.1.4.44, 3.1.4.46
   H2O + sn-glycero-3-Phospho-1-inositol → Glycerol-3-phosphate + L-Inositol  (cytosol)

118. S-(5-deoxy-D-ribos-5-yl)-L-homocysteine homocysteine-lyase (rxn00955), EC 4.4.1.21
   H2O + S-Ribosylhomocysteine → D-Ribose + Homocysteine  (cytosol)

119. Lactose 6-phosphate galactohydrolase (rxn01228), EC 3.2.1.23
   H2O + Lactose-6-phosphate → Phosphate + H+ + LACT  (cytosol)

120. Lactose galactohydrolase (rxn00816), EC 3.2.1.108, 3.2.1.23
   H2O + LACT → D-Glucose + Galactose  (cytosol)

121. xylose isomerase (rxn00223), EC 5.3.1.5
   D-Glucose ⇌ D-Fructose  (cytosol)

122. ATP:D-fructose 6-phosphotransferase (rxn00547), EC 2.7.1.1, 2.7.1.4
   ATP + D-Fructose → ADP + D-fructose-6-phosphate  (cytosol)

123. Amylomaltase (maltohexaose) (rxn08129), EC 2.4.1.25
   Maltose + Maltohexaose ⇌ D-Glucose + Maltoheptaose  (cytosol)

124. beta-glucosidase (methyl-alpha-D-glucoside) (rxn09978), EC 3.2.1.21
   H2O + alpha-Methyl-D-glucoside ⇌ D-Glucose + Methanol  (cytosol)

125. beta-glucosidase (rxn09979), EC 3.2.1.21
   H2O + beta-Methylglucoside ⇌ D-Glucose + Methanol  (cytosol)

126. Hydorogen-peroxide:hydrogen-peroxide oxidoreductase (rxn00427), EC 1.11.1.6, 1.11.1.7
   H2O2 + Methanol → 2 H2O + Formaldehyde  (cytosol)

127. Protein-L-glutamate-O4-methyl-ester acylhydrolase (rxn06196), EC 3.1.1.61
   H2O + Protein glutamate methyl ester ⇌ H+ + Methanol + Protein glutamate  (cytosol)

128. S-Adenosyl-L-methionine:protein-L-glutamate O-methyltransferase (rxn06195), EC 2.1.1.80
   S-Adenosyl-L-methionine + Protein glutamate → S-Adenosyl-homocysteine + Protein glutamate methyl ester  (cytosol)

129. aldose-1-epimerase (rxn08582), EC 5.1.3.3
   beta D-Galactose ⇌ Galactose  (cytosol)

130. N-Acyl-O-acetylneuraminate O-acetylesterase (rxn01321), EC 3.1.1.53
   H2O + N-Acetyl-O-acetylneuraminate → Acetate + H+ + Neu5Ac  (cytosol)

131. N-Sulfo-D-glucosamine sulfohydrolase (rxn01441), EC 3.10.1.1
   H2O + N-Sulfo-D-glucosamine → Sulfate + GLUM  (cytosol)

132. Pyrimidine-5'-nucleotide phosphoribo(deoxyribo)hydrolase (rxn01562), EC 3.2.2.10
   H2O + Pyrimidine 5'-nucleotide → 3 H+ + ribose-5-phosphate + Pyrimidine  (cytosol)

133. Purine nucleoside:orthophosphate ribosyltransferase (rxn01684), EC 2.4.2.1
   Phosphate + H+ + Nebularine ⇌ Purine + Ribose 1-phosphate  (cytosol)

134. Shikimate:NADP+ 5-oxidoreductase (rxn01741), EC 1.1.1.25
   NADPH + H+ + 5-Dehydroshikimate → NADP + Shikimate  (cytosol)

135. Hydorogen-peroxide:hydrogen-peroxide oxidoreductase (rxn01932), EC 1.11.1.6
   3 O2 + 2 3-Hydroxyanthranilate → 3 H2O2 + Cinnavalininate  (cytosol)

136. D-O-Phosphoserine phosphohydrolase (rxn02046), EC 3.1.3.3
   H2O + D-O-Phosphoserine → Phosphate + H+ + D-Serine  (cytosol)

137. dTDPglucose 4-epimerase (rxn02138), EC 5.1.3.2
   dTDPglucose ⇌ dTDP-galactose  (cytosol)

138. 3'-Ribonucleotide phosphohydrolase (rxn02195), EC 3.1.3.6
   H2O + 3'-Ribonucleotide → Phosphate + H+ + Ribonucleoside  (cytosol)

139. Nucleoside-2',3'-cyclic-phosphate 3'-nucleotidohydrolase (rxn02454), EC 3.1.4.16
   H2O + 2',3'-Cyclic nucleotide → Nucleoside 3'-phosphate  (cytosol)

140. Galactosylglycerol galactohydrolase (rxn02581), EC 3.2.1.23
   H2O + Galactosylglycerol → Glycerol + Galactose  (cytosol)

141. Digalactosylceramide galactohydrolase (rxn02822), EC 3.2.1.22
   H2O + Digalactosylceramide → Galactose + Cerebroside  (cytosol)

142. N-Acetylmuramoyl-Ala amidohydrolase (rxn02875), EC 3.5.1.28
   H2O + N-Acetylmuramoyl-Ala ⇌ L-Alanine + N-Acetyl-D-muramoate  (cytosol)

143. N-Acetylmuramoyl-Ala amidohydrolase (rxn14346), EC 3.5.1.28
   H2O + N-Acetylmuramoyl-Ala ⇌ L-Alanine + N-Acetylmuramate  (cytosol)

144. O-Succinylbenzoyl-CoA 1,4-dihydroxy-2-naphthoate-lyase (rxn02898), EC 4.1.3.36
   Succinylbenzoyl-CoA → CoA + 1-4-Dihydroxy-2-naphthoate  (cytosol)

145. (S)-4-Amino-5-oxopentanoate:NADP+ 5-oxidoreductase (rxn02990), EC 1.2.1.41
   NADP + Phosphate + L-Glutamate1-semialdehyde ⇌ NADPH + L-Glutamyl 1-phosphate  (cytosol)

146. ATP:L-methione S-adenosyltransferase (rxn03264), EC 2.5.1.6
   H2O + ATP + Selenomethionine ⇌ Phosphate + PPi + Se-Adenosylselenomethionine  (cytosol)

147. dTDP-6-deoxy-L-mannose:NADP+ 4-oxidoreductase (rxn03269), EC 1.1.1.133
   NADPH + H+ + GDP-4-oxo-L-rhamnose → NADP + GDP-L-rhamnose  (cytosol)

148. rxn03282, EC 1.1.1.1
   NAD + 5beta-Cholestane-3alpha,7alpha,26-triol ⇌ NADH + H+ + 3alpha,7alpha-Dihydroxy-5beta-cholestan-26-al  (cytosol)

149. Se-Adenosylselenohomocysteine hydrolase (rxn03378), EC 3.3.1.1
   H2O + Se-Adenosylselenohomocysteine ⇌ Adenosine + Selenohomocysteine  (cytosol)

150. Bilirubin beta-diglucuronide glucuronosohydrolase (rxn03387), EC 3.2.1.31
   2 H2O + 4 H+ + Bilirubin-bisglucuronoside → 2 Glucuronate + D-Urobilinogen  (cytosol)

151. Bilirubin beta-diglucuronide glucuronosohydrolase (rxn11641), EC 1.-.-.-, 3.2.1.31
   2 H2O + 6 H+ + Bilirubin-bisglucuronoside + Donor ⇌ 2 Glucuronate + D-Urobilinogen + Oxidized donor  (cytosol)

152. Undecaprenyl-diphospho-N-acetylmuramoyl-(N-acetylglucosamine)- (rxn03409), EC 6.3.1.2
   ATP + NH3 + Undecaprenyl-diphospho-N-acetylmuramoyl--N-acetylglucosamine-L-ala-D-glu-meso-2-6-diaminopimeloyl-D-ala-D-ala → ADP + Phosphate + H+ + Undecaprenyl-diphospho-N-acetylmuramoyl-(N-acetylglucosamine)-L-alanyl-D-glutaminyl-meso-2,6-diaminopimeloyl-D-alanyl-D-alanine  (cytosol)

153. Gal-beta1->3GalNAc-beta1->4Gal-beta1->4Glc-beta1->1'Cer (rxn03462), EC 3.2.1.23
   H2O + GA1 → Galactose + GA2  (cytosol)

154. rxn03548, EC 1.1.1.1
   trans-3-Chloro-2-propene-1-ol → 2 H+ + 3-Chloroallyl aldehyde  (cytosol)

155. rxn03549, EC 1.1.1.1
   cis-3-Chloro-2-propene-1-ol → 2 H+ + 3-Chloroallyl aldehyde  (cytosol)

156. trans-hexaprenyltranstransferase (rxn03891), EC 2.5.1.30
   Isopentenyldiphosphate + all-trans-Hexaprenyl diphosphate → PPi + all-trans-Heptaprenyl diphosphate  (cytosol)

157. rxn12008, EC 2.5.1.-
   Isopentenyldiphosphate + all-trans-Heptaprenyl diphosphate → PPi + Farnesylfarnesylgeraniol  (cytosol)

158. (E)-octaprenyl-diphosphate:isopentenyl-diphosphate (rxn05028), EC 2.5.1.11
   Isopentenyldiphosphate + Farnesylfarnesylgeraniol → PPi + Solanesyl diphosphate  (cytosol)

159. (E)-nonaprenyl-diphosphate:isopentenyl-diphosphatenonaprenyltranstransferase (rxn14012), EC 2.5.1.-
   Isopentenyldiphosphate + Solanesyl diphosphate → PPi + all trans Decaprenyl diphosphate  (cytosol)

160. di-trans,poly-cis-decaprenyl-diphosphate:isopentenyl-diphosphate (rxn05030), EC 2.5.1.31
   Isopentenyldiphosphate + all trans Decaprenyl diphosphate → PPi + Bactoprenyl diphosphate  (cytosol)

161. murein polymerizing transglycosylase 2 (three linked units) (rxn08958)
   Undecaprenyl-diphospho-N-acetylmuramoyl--N-acetylglucosamine-L-ala-D-glu-meso-2-6-diaminopimeloyl-D-ala-D-ala + two linked disacharide pentapeptide murein units (uncrosslinked, middle of chain) ⇌ Bactoprenyl diphosphate + three linked disacharide pentapeptide murein units (uncrosslinked, middle of chain)  (cytosol)

162. murein crosslinking transpeptidase 1A:(A2pm->D-ala) (periplasm) (rxn08889)
   three linked disacharide pentapeptide murein units (uncrosslinked, middle of chain) ⇌ 2 D-Alanine + three disacharide linked murein units (pentapeptide crosslinked tetrapeptide (A2pm->D-ala) tetrapeptide corsslinked tetrapeptide (A2pm->D-ala)) (middle of chain)  (cytosol)

163. murein D,D-carboxypeptidase (murein5px4p) (periplasm) (rxn08890), EC 3.4.16.4
   H2O + two disacharide linked murein units, pentapeptide crosslinked tetrapeptide (A2pm->D-ala) (middle of chain) ⇌ D-Alanine + two disacharide linked murein units, tetrapeptide corsslinked tetrapeptide (A2pm->D-ala) (middle of chain)  (cytosol)

164. murein D,D-carboxypeptidase (murein5px4px4p) (periplasm) (rxn08891), EC 3.4.16.4
   H2O + three disacharide linked murein units (pentapeptide crosslinked tetrapeptide (A2pm->D-ala) tetrapeptide corsslinked tetrapeptide (A2pm->D-ala)) (middle of chain) ⇌ D-Alanine + three disacharide linked murein units (tetrapeptide crosslinked tetrapeptide (A2pm->D-ala) & tetrapeptide corsslinked tetrapeptide (A2pm->D-ala)) (middle of chain)  (cytosol)

165. murein D,D-carboxypeptidase (murein5p5p) (periplasm) (rxn08892), EC 3.4.16.4
   H2O + two linked disacharide pentapeptide murein units (uncrosslinked, middle of chain) ⇌ D-Alanine + two linked disacharide pentapeptide and tetrapeptide murein units (uncrosslinked, middle of chain)  (cytosol)

166. murein D,D-carboxypeptidase (murein5p4p) (periplasm) (rxn08893), EC 3.4.16.4
   H2O + two linked disacharide pentapeptide and tetrapeptide murein units (uncrosslinked, middle of chain) ⇌ D-Alanine + two linked disacharide tetrapeptide murein units (uncrosslinked, middle of chain)  (cytosol)

167. murein D,D-carboxypeptidase (murein5p3p) (periplasm) (rxn08894), EC 3.4.16.4
   H2O + two linked disacharide pentapeptide and tripeptide murein units (uncrosslinked, middle of chain) ⇌ D-Alanine + two linked disacharide tetrapeptide and tripeptide murein units (uncrosslinked, middle of chain)  (cytosol)

168. murein L,D-carboxypeptidase (murein4p4p) (periplasm) (rxn08927), EC 3.4.17.13
   H2O + two linked disacharide tetrapeptide murein units (uncrosslinked, middle of chain) ⇌ D-Alanine + two linked disacharide tetrapeptide and tripeptide murein units (uncrosslinked, middle of chain)  (cytosol)